Guanine degradation in Dacryopinax primogenitus

Class: Purine metabolism. Proteins placed by automatic annotation (unreviewed entries).

Sub-pathway: xanthine from guanine
Step 1 of 1: guanine deaminase (EC 3.5.4.3). Genes: DACRYDRAFT_108659 (M5G9T2)
  guanine + H2O + H(+) = xanthine + NH4(+) [RHEA:14665]
